UMP biosynthesis via de novo pathway in Aminipila terrae

Class: Pyrimidine metabolism. Proteins placed by automatic annotation (unreviewed entries).

Sub-pathway: (S)-dihydroorotate from bicarbonate
Step 1 of 3: carbamoyl-phosphate synthase (glutamine-hydrolyzing) (EC 6.3.5.5); glutaminase (EC 3.5.1.2). Genes: carA (Ami3637_11905, A0A6P1MMX2)
  hydrogencarbonate + L-glutamine + 2 ATP + H2O = carbamoyl phosphate + L-glutamate + 2 ADP + phosphate + 2 H(+) [RHEA:18633]
  L-glutamine + H2O = L-glutamate + NH4(+) [RHEA:15889]
Step 1 of 3: carbamoyl-phosphate synthase (glutamine-hydrolyzing) (EC 6.3.5.5); carbamoyl-phosphate synthase (ammonia) (EC 6.3.4.16). Genes: carB (Ami3637_11910, A0A6P1MGJ3)
  hydrogencarbonate + L-glutamine + 2 ATP + H2O = carbamoyl phosphate + L-glutamate + 2 ADP + phosphate + 2 H(+) [RHEA:18633]
  hydrogencarbonate + NH4(+) + 2 ATP = carbamoyl phosphate + 2 ADP + phosphate + 2 H(+) [RHEA:18029]

Sub-pathway: orotate from (S)-dihydroorotate (NAD(+) route)
Step 1 of 1: dihydroorotate dehydrogenase (NAD(+)) (EC 1.3.1.14). Genes: pyrD (Ami3637_02350, A0A6P1MQE2)
  (S)-dihydroorotate + NAD(+) = orotate + NADH + H(+) [RHEA:13513]
  (S)-dihydroorotate + A = orotate + AH2 [RHEA:18073]

Sub-pathway: UMP from orotate
Step 1 of 2: orotate phosphoribosyltransferase (EC 2.4.2.10). Genes: pyrE (Ami3637_02310, A0A6P1MFL4)
  orotidine 5'-phosphate + diphosphate = orotate + 5-phospho-alpha-D-ribose 1-diphosphate [RHEA:10380]
Step 2 of 2: orotidine-5'-phosphate decarboxylase (EC 4.1.1.23). Genes: pyrF (Ami3637_02360, A0A6P1MIY3)
  orotidine 5'-phosphate + H(+) = UMP + CO2 [RHEA:11596]
